Tetrahydrofolate biosynthesis in Corynebacterium bovis

Class: Cofactor biosynthesis. Proteins placed by automatic annotation (unreviewed entries).

Sub-pathway: 2-amino-4-hydroxy-6-hydroxymethyl-7,8-dihydropteridine diphosphate from 7,8-dihydroneopterin triphosphate
Step 3 of 4: dihydroneopterin aldolase (EC 4.1.2.25); 7,8-dihydroneopterin oxygenase (EC 1.13.11.81). Genes: folB (CXF42_00575, A0A3R8RIL3)
  7,8-dihydroneopterin = 6-hydroxymethyl-7,8-dihydropterin + glycolaldehyde [RHEA:10540]
  7,8-dihydroneopterin + O2 = 7,8-dihydroxanthopterin + glycolaldehyde + formate + H(+) [RHEA:45332]
Step 4 of 4: 2-amino-4-hydroxy-6-hydroxymethyldihydropteridine diphosphokinase (EC 2.7.6.3). Genes: folK (CXF42_00580, A0A3R8QK40)
  6-hydroxymethyl-7,8-dihydropterin + ATP = (7,8-dihydropterin-6-yl)methyl diphosphate + AMP + H(+) [RHEA:11412]

Sub-pathway: 7,8-dihydrofolate from 2-amino-4-hydroxy-6-hydroxymethyl-7,8-dihydropteridine diphosphate and 4-aminobenzoate
Step 1 of 2: dihydropteroate synthase (EC 2.5.1.15). Genes: folP (CXF42_00570, A0A426Q7I1)
  (7,8-dihydropterin-6-yl)methyl diphosphate + 4-aminobenzoate = 7,8-dihydropteroate + diphosphate [RHEA:19949]

Not placed at a step:
Other members. Genes: CXF42_06215 (A0A426Q4T4)
